# Vesicle trafficking > multi-pathway trafficking regulation > target membrane fusion > SNARE membrane fusion complexes > Qc-type SNARE components > SYP6-group component

Organism: Cucumis sativus
Source: MapMan bin assignment (MapMan store resource 536)

Genes assigned to this bin (1):
- csav3_6g006300

Identifier: 22.5.3.1.4.2
Parent bin: Vesicle trafficking > multi-pathway trafficking regulation > target membrane fusion > SNARE membrane fusion complexes > Qc-type SNARE components
